# Drug metabolism - other enzymes - Nematostella vectensis (starlet sea anemone)
KEGG pathway nve00983
Organism: Nematostella vectensis (starlet sea anemone) (Eukaryotes > Animals > other Eumetazoa > Cnidarians)
Derived from the reference map by orthology, which does not show that the pathway is active here.
Class: Metabolism > Xenobiotics biodegradation and metabolism

Reactions:
  5'-Deoxy-5-fluorocytidine => Doxifluridine (JP19/INN). 5'-Deoxy-5-fluorocytidine + H2O <=> 5'-Deoxy-5-fluorouridine + Ammonia (R08221, EC 3.5.4.5). Catalysed by cytidine deaminase: 5508984.
  Doxifluridine (JP19/INN) => Fluorouracil (JP19/USP/INN). 5'-Deoxy-5-fluorouridine + Orthophosphate <=> 5-FU + 5-Deoxyribose-1-phosphate (R08222, EC 2.4.2.4). Catalysed by thymidine phosphorylase: 5515682.
  Fluorouracil (JP19/USP/INN) => 5,6-Dihydro-5-fluorouracil. 5-FU + NADPH + H+ <=> 5,6-Dihydro-5-fluorouracil + NADP+ (R08226, EC 1.3.1.2). Catalysed by dihydropyrimidine dehydrogenase (NADP+): 5507598.
  5,6-Dihydro-5-fluorouracil => alpha-Fluoro-beta-ureidopropionic acid. 5,6-Dihydro-5-fluorouracil + H2O <=> alpha-Fluoro-beta-ureidopropionic acid (R08227, EC 3.5.2.2). Catalysed by dihydropyrimidinase: 5518733.
  alpha-Fluoro-beta-ureidopropionic acid => alpha-Fluoro-beta-alanine. alpha-Fluoro-beta-ureidopropionic acid + H2O <=> alpha-Fluoro-beta-alanine + CO2 + Ammonia (R08228, EC 3.5.1.6). Catalysed by beta-ureidopropionase: 5508846.
  Fluorouracil (JP19/USP/INN) <=> 5-Fluorouridine. 5-FU + alpha-D-Ribose 1-phosphate <=> 5-Fluorouridine + Orthophosphate (R08229, EC 2.4.2.3). Catalysed by uridine phosphorylase: 5515538.
  5-Fluorouridine => 5-Fluorouridine monophosphate. 5-Fluorouridine + ATP <=> 5-Fluorouridine monophosphate + ADP (R08232, EC 2.7.1.48). Catalysed by uridine kinase: 116608372, 5498109, 5512929.
  5-Fluorouridine monophosphate => 5-Fluorouridine diphosphate. ATP + 5-Fluorouridine monophosphate <=> ADP + 5-Fluorouridine diphosphate (R11891, EC 2.7.4.14). Catalysed by UMP-CMP kinase: 5507612.
  5-Fluorouridine diphosphate => 5-Fluorodeoxyuridine diphosphate. 5-Fluorodeoxyuridine diphosphate + Thioredoxin disulfide + H2O <=> 5-Fluorouridine diphosphate + Thioredoxin (R11893, EC 1.17.4.1). Catalysed by ribonucleoside-diphosphate reductase subunit M1: 5522088; ribonucleoside-diphosphate reductase subunit M2: 116619148, 5513934, 5513935.
  5-Fluorodeoxyuridine diphosphate => 5-Fluorodeoxyuridine triphosphate. ATP + 5-Fluorodeoxyuridine diphosphate <=> ADP + 5-Fluorodeoxyuridine triphosphate (R11895, EC 2.7.4.6). Catalysed by nucleoside-diphosphate kinase: 5501312, 5505855, 5509518, 5522240.
  5-Fluorodeoxyuridine triphosphate => 5-Fluorodeoxyuridine monophosphate. 5-Fluorodeoxyuridine triphosphate + H2O <=> 5-Fluorodeoxyuridine monophosphate + Diphosphate (R11896, EC 3.6.1.23). Catalysed by dUTP diphosphatase: 5518664.
  5-Fluorodeoxyuridine monophosphate => 5-Fluorodeoxyuridine diphosphate. ATP + 5-Fluorodeoxyuridine monophosphate <=> ADP + 5-Fluorodeoxyuridine diphosphate (R11892, EC 2.7.4.14). Catalysed by UMP-CMP kinase: 5507612.
  5-Fluorouridine diphosphate => 5-Fluorouridine triphosphate. ATP + 5-Fluorouridine diphosphate <=> ADP + 5-Fluorouridine triphosphate (R11894, EC 2.7.4.6). Catalysed by nucleoside-diphosphate kinase: 5501312, 5505855, 5509518, 5522240.
  Fluorouracil (JP19/USP/INN) <=> Floxuridine (USP/INN). 5-FU + 2-Deoxy-D-ribose 1-phosphate <=> 5-Fluorodeoxyuridine + Orthophosphate (R08230, EC 2.4.2.4). Catalysed by thymidine phosphorylase: 5515682.
  Floxuridine (USP/INN) => 5-Fluorodeoxyuridine monophosphate. 5-Fluorodeoxyuridine + ATP <=> 5-Fluorodeoxyuridine monophosphate + ADP (R08233, EC 2.7.1.21). Catalysed by thymidine kinase: 5499240, 5511757.
  Fluorouracil (JP19/USP/INN) => 5-Fluorouridine monophosphate. 5-FU + 5-Phospho-alpha-D-ribose 1-diphosphate <=> 5-Fluorouridine monophosphate + Diphosphate (R08231, EC 2.4.2.10). Catalysed by uridine monophosphate synthetase: 5521453.
  Mercaptopurine (INN) => 6-Thiourate. 6-Mercaptopurine + 2 H2O + 2 Oxygen <=> 6-Thiourate + 2 Hydrogen peroxide (R08235, EC 1.17.3.2). Catalysed by xanthine dehydrogenase/oxidase: 5502195, 5503264, 5505020, 5505093, 5507602, 5517059.
  Mercaptopurine (INN) => 6-Methylmercaptopurine. 6-Mercaptopurine + S-Adenosyl-L-methionine <=> 6-Methylmercaptopurine + S-Adenosyl-L-homocysteine (R08236, EC 2.1.1.67). Catalysed by thiopurine S-methyltransferase: 5507125, 5507136, 5520239, 5520857.
  6-Methylmercaptopurine => 6-Methylthiopurine 5'-monophosphate ribonucleotide. 6-Methylmercaptopurine + 5-Phospho-alpha-D-ribose 1-diphosphate <=> 6-Methylthiopurine 5'-monophosphate ribonucleotide + Diphosphate (R08238, EC 2.4.2.8). Catalysed by hypoxanthine phosphoribosyltransferase: 5504109.
  Mercaptopurine (INN) => 6-Thioinosine-5'-monophosphate. 6-Mercaptopurine + 5-Phospho-alpha-D-ribose 1-diphosphate <=> 6-Thioinosine-5'-monophosphate + Diphosphate (R08237, EC 2.4.2.8). Catalysed by hypoxanthine phosphoribosyltransferase: 5504109.
  6-Thioinosine-5'-monophosphate => 6-Methylthiopurine 5'-monophosphate ribonucleotide. 6-Thioinosine-5'-monophosphate + S-Adenosyl-L-methionine <=> 6-Methylthiopurine 5'-monophosphate ribonucleotide + S-Adenosyl-L-homocysteine (R08239, EC 2.1.1.67). Catalysed by thiopurine S-methyltransferase: 5507125, 5507136, 5520239, 5520857.
  6-Thioinosine-5'-monophosphate => 6-Thioxanthine 5'-monophosphate. 6-Thioinosine-5'-monophosphate + NAD+ + H2O <=> 6-Thioxanthine 5'-monophosphate + NADH + H+ (R08240, EC 1.1.1.205). Catalysed by IMP dehydrogenase: 5521993, 5522184.
  6-Thioxanthine 5'-monophosphate => 6-Thioguanosine monophosphate. 6-Thioxanthine 5'-monophosphate + ATP + L-Glutamine + H2O <=> 6-Thioguanosine monophosphate + AMP + Diphosphate + L-Glutamate (R08244, EC 6.3.5.2). Catalysed by GMP synthase (glutamine-hydrolysing): 116617007, 5506184.
  6-Thioguanosine monophosphate => 6-Methylthioguanosine monophosphate. 6-Thioguanosine monophosphate + S-Adenosyl-L-methionine <=> 6-Methylthioguanosine monophosphate + S-Adenosyl-L-homocysteine (R08246, EC 2.1.1.67). Catalysed by thiopurine S-methyltransferase: 5507125, 5507136, 5520239, 5520857.
  6-Mercaptopurine ribonucleoside triphosphate => 6-Thioinosine-5'-monophosphate. 6-Mercaptopurine ribonucleoside triphosphate + H2O <=> 6-Thioinosine-5'-monophosphate + Diphosphate (R08243, EC 3.6.1.66). Catalysed by XTP/dITP diphosphohydrolase: 5516220.
  Tioguanine (INN) => 6-Thioguanosine monophosphate. Thioguanine + 5-Phospho-alpha-D-ribose 1-diphosphate <=> 6-Thioguanosine monophosphate + Diphosphate (R08245, EC 2.4.2.8). Catalysed by hypoxanthine phosphoribosyltransferase: 5504109.
  Hepatotoxins => R-S-Glutathione. Hepatotoxins + Glutathione <=> R-S-Glutathione (R11905, EC 2.5.1.18). Catalysed by glutathione S-transferase: 116612402, 5500519, 5509538, 5510316, 5514435, 5514467, 5516721, 5519507, 5520609, 5520980, 5521712; glutathione S-transferase P: 5520338.
  SN-38 => SN38 glucuronide. SN-38 + UDP-glucuronate <=> SN38 glucuronide + UDP (R08259, EC 2.4.1.17). Catalysed by glucuronosyltransferase: 5507085, 5507254, 5508949, 5510888, 5516790.
  SN38 glucuronide => SN-38. SN38 glucuronide + H2O <=> SN-38 + D-Glucuronate (R08260, EC 3.2.1.31). Catalysed by beta-glucuronidase: 5511544, 5516549.
